Organism: Actinosynnema pretiosum. Proteins placed by automatic annotation (unreviewed entries).

Sub-pathway: L-homocysteine from S-adenosyl-L-homocysteine
Step 1 of 1: adenosylhomocysteinase (EC 3.13.2.1). Genes: ahcY (CNX65_15720, A0A290Z6B6), ahcY (CNX65_31105, A0A290ZDZ3)
  S-adenosyl-L-homocysteine + H2O = L-homocysteine + adenosine [RHEA:21708]

Pathway: L-homocysteine biosynthesis (amino-acid biosynthesis) in Actinosynnema pretiosum.
